Organism: Cucumis sativus
Source: MapMan bin assignment (MapMan store resource 536)

Genes assigned to this bin (2):
- csav3_2g009270
- csav3_6g008710

MapMan bin: Protein biosynthesis > aminoacyl-tRNA synthetase activities > glycine-tRNA ligase
Identifier: 17.2.9
Parent bin: Protein biosynthesis > aminoacyl-tRNA synthetase activities
